Transport, Outer Membrane in Erythrobacter longus DSM 6997
Subsystem of EMBL GEMs Erythrobacter longus DSM 6997, a genome-scale metabolic model of Erythrobacter longus DSM 6997. It holds 9 reactions and 1 gene.
The model file names no subsystems; reactions are grouped by the subsystem or pathway that their identifiers have in BiGG, VMH, KEGG or MetaCyc, so a group may be only a fragment of its pathway.

reaction | equation | compartment | EC | gene rule | PMID
3MBtex: 3-methylbutanoic acid transport via diffusion (extracellular to periplasm) | 3-Methylbutanoic acid [extracellular space] ⇌ 3-Methylbutanoic acid [periplasm] | several | - | WP_034961270.1 | -
4HBZtex: 4-Hydroxybenzoate transport (extracellular) | 4-Hydroxybenzoate [extracellular space] ⇌ 4-Hydroxybenzoate [periplasm] | several | - | WP_034961270.1 | -
BTOHtex: Butanol transport via diffusion (extracellular to periplasm) | Butanol [extracellular space] ⇌ Butanol [periplasm] | several | - | WP_034961270.1 | -
CATECHOLtex: Catechol transport via diffusion  extracellular to periplasm | Catechol [extracellular space] ⇌ Catechol [periplasm] | several | - | - | -
FEENTERtonex: Fe-enterobactin transport via ton system (extracellular) | Fe-enterobactin [extracellular space] + H+ [periplasm] → H+ [cytosol] + Fe-enterobactin [periplasm] | several | - | - | -
GUAtex: Guanine transport via diffusion (extracellular to periplasm) | Guanine [extracellular space] ⇌ Guanine [periplasm] | several | - | WP_034961270.1 | -
IBTtex: Isobutyrate transport via diffusion (extracellular to periplasm) | Isobutyrate [extracellular space] ⇌ Isobutyrate [periplasm] | several | - | WP_034961270.1 | -
OXFOtex: Oxalate:Formate antiporter (extracellular to periplasm) | Oxalate [extracellular space] ⇌ Oxalate [periplasm] | several | - | WP_034961270.1 | -
TOLtex: Toluene  outer membrane porin transport | Toluene [extracellular space] ⇌ Toluene [periplasm] | several | - | WP_034961270.1 | -